A KEGG organism pathway
Organism: Perca fluviatilis (European perch) (Eukaryotes > Animals > Fishes > other Teleostei)
Projected from a reference pathway through KEGG orthologs, so not all of it need apply to this organism.
Only part of this genome's gene assignments is listed here.

## Interactions and regulation (reference wiring, genes placed by orthology)
  Key: -> activation, -| inhibition, => induced expression, =| repressed expression, --- binding, -+- dissociation, ..> indirect effect, -/- lost interaction, ... state change.
  rfng group (rfng, mfng, lfng, 120567654 [FNG]) -> notch1a/notch2/120560594 [NOTCH1] (inhibition)
  notch1a/notch2/120560594 [NOTCH1] is linked to rbpjb/120548720 [RBPSUH] via Notch intracellular domain
  rbpjb/120548720 [RBPSUH] => hes4/hes1/120568460 [HES1]; heyl/hey1/120562867 [HEY]
  rbpjb/120548720 [RBPSUH] --- snw1
  dlb group (dlb, dll4, dld, dla, 120549421 [DLL]) -> notch1a/notch2/120560594 [NOTCH1]
  jag1b -> notch1a/notch2/120560594 [NOTCH1] (inhibition)
  adam17a -> notch1a/notch2/120560594 [NOTCH1]
  numbl -| notch1a/notch2/120560594 [NOTCH1]
  the complex of aph1b + psenen + ncstn -> notch1a/notch2/120560594 [NOTCH1]
  ep300a group (ep300a, crebbpa, crebbpb, kat2b, kat2a) -> rbpjb/120548720 [RBPSUH]
  spen/si:ch1073-335m2.2 -| rbpjb/120548720 [RBPSUH]
  the complex of hdac1/120549589 [HDAC1_2] + ctbp2l group (ctbp2l, ctbp1, 120547837 [CTBP], 120566377 [CTBP]) -| rbpjb/120548720 [RBPSUH]
  hes4/hes1/120568460 [HES1] -| rbpjb/120548720 [RBPSUH]
  hdac1/120549589 [HDAC1_2] -| rbpjb/120548720 [RBPSUH]
  the complex of hdac1/120549589 [HDAC1_2] + ncor2 -| rbpjb/120548720 [RBPSUH]

## Genes
  notch1a (120545618): Notch 1 [K02599]
  120560594: Notch 1 [K02599]
  120547837: C-terminal binding protein [K04496; EC 1.1.1.428]
  ctbp2l (120550642): C-terminal binding protein [K04496; EC 1.1.1.428]
  120566377: C-terminal binding protein [K04496; EC 1.1.1.428]
  ctbp1 (120567175): C-terminal binding protein [K04496; EC 1.1.1.428]
  ep300a (120551078): E1A/CREB-binding protein [K04498; EC 2.3.1.48]
  crebbpa (120556835): E1A/CREB-binding protein [K04498; EC 2.3.1.48]
  crebbpb (120574423): E1A/CREB-binding protein [K04498; EC 2.3.1.48]
  rfng (120551244): fringe [K05948; EC 2.4.1.222]
  120567654: fringe [K05948; EC 2.4.1.222]
  mfng (120568600): fringe [K05948; EC 2.4.1.222]
  lfng (120575144): fringe [K05948; EC 2.4.1.222]
  dlb (120543543): delta [K06051]
  dll4 (120547102): delta [K06051]
  120549421: delta [K06051]
  dld (120555363): delta [K06051]
  dla (120558792): delta [K06051]
  jag1b (120548067): jagged-1 [K06052]
  120548720: recombining binding protein suppressor of hairless [K06053]
  rbpjb (120573142): recombining binding protein suppressor of hairless [K06053]
  hes4 (120558315): hairy and enhancer of split 1 [K06054]
  hes1 (120565858): hairy and enhancer of split 1 [K06054]
  120568460: hairy and enhancer of split 1 [K06054]
  numbl (120548761): numb [K06057]
  adam17a (120548678): disintegrin and metalloproteinase domain-containing protein 17 [K06059; EC 3.4.24.86]
  kat2b (120571931): histone acetyltransferase [K06062; EC 2.3.1.48]
  kat2a (120574046): histone acetyltransferase [K06062; EC 2.3.1.48]
  snw1 (120547129): SNW domain-containing protein 1 [K06063]
  ncor2 (120561466): nuclear receptor co-repressor 2 [K06065]
  120549589: histone deacetylase 1/2 [K06067; EC 3.5.1.98]
  hdac1 (120571916): histone deacetylase 1/2 [K06067; EC 3.5.1.98]
  psenen (120562817): presenilin enhancer 2 [K06170]
  ncstn (120568441): nicastrin [K06171]
  aph1b (120556295): gamma-secretase subunit APH-1 [K06172]
  120562867: hairy and enhancer of split related with YRPW motif [K09091]
  heyl (120570799): hairy and enhancer of split related with YRPW motif [K09091]
  hey1 (120571988): hairy and enhancer of split related with YRPW motif [K09091]
  notch2 (120565266): Notch 2 [K20994]
  si:ch1073-335m2.2 (120557592): Msx2-interacting protein [K25100]
  spen (120558374): Msx2-interacting protein [K25100]

Name of this pathway: Notch signaling pathway - Perca fluviatilis (European perch)
KEGG pathway pflt04330
Class: Environmental Information Processing > Signal transduction
